Purine metabolism - Acinetobacter sp. BHS4
KEGG pathway acie00230
Organism: Acinetobacter sp. BHS4 (Prokaryotes > Bacteria > other Gammaproteobacteria > Acinetobacter)
The steps and any description are KEGG's general ones. This genome's genes are matched to them by orthology.
Class: Metabolism > Nucleotide metabolism

[De novo purine biosynthesis, PRPP + glutamine => IMP (module M00048, complete in this genome)]
1. 5-Phospho-alpha-D-ribose 1-diphosphate + L-Glutamine => 5-Phosphoribosylamine. 5-Phosphoribosylamine + Diphosphate + L-Glutamate <=> L-Glutamine + 5-Phospho-alpha-D-ribose 1-diphosphate + H2O (R01072, EC 2.4.2.14). Catalysed by amidophosphoribosyltransferase: purF (KIP84_06030).
2. 5-Phosphoribosylamine => 5'-Phosphoribosylglycinamide. ATP + 5-Phosphoribosylamine + Glycine <=> ADP + Orthophosphate + 5'-Phosphoribosylglycinamide (R04144, EC 6.3.4.13). Catalysed by phosphoribosylamine---glycine ligase: purD (KIP84_06370).
3. 5'-Phosphoribosylglycinamide => 5'-Phosphoribosyl-N-formylglycinamide. 10-Formyltetrahydrofolate + 5'-Phosphoribosylglycinamide <=> Tetrahydrofolate + 5'-Phosphoribosyl-N-formylglycinamide (R04325, EC 2.1.2.2). Catalysed by phosphoribosylglycinamide formyltransferase 1: KIP84_04550. Alternatively: Formate + ATP + 5'-Phosphoribosylglycinamide <=> ADP + Orthophosphate + 5'-Phosphoribosyl-N-formylglycinamide (R06974, EC 6.3.1.21). Catalysed by phosphoribosylglycinamide formyltransferase 2: purT (KIP84_10110).
4. 5'-Phosphoribosyl-N-formylglycinamide => 2-(Formamido)-N1-(5'-phosphoribosyl)acetamidine. ATP + 5'-Phosphoribosyl-N-formylglycinamide + L-Glutamine + H2O <=> ADP + Orthophosphate + 2-(Formamido)-N1-(5'-phosphoribosyl)acetamidine + L-Glutamate (R04463, EC 6.3.5.3). Catalysed by phosphoribosylformylglycinamidine synthase: purL (KIP84_04660).
5. 2-(Formamido)-N1-(5'-phosphoribosyl)acetamidine => Aminoimidazole ribotide. ATP + 2-(Formamido)-N1-(5'-phosphoribosyl)acetamidine <=> ADP + Orthophosphate + Aminoimidazole ribotide (R04208, EC 6.3.3.1). Catalysed by phosphoribosylformylglycinamidine cyclo-ligase: purM (KIP84_04555).
6. Aminoimidazole ribotide => 5-Carboxyamino-1-(5-phospho-D-ribosyl)imidazole. ATP + Aminoimidazole ribotide + HCO3- <=> ADP + Orthophosphate + 5-Carboxyamino-1-(5-phospho-D-ribosyl)imidazole (R07404, EC 6.3.4.18). Catalysed by 5-(carboxyamino)imidazole ribonucleotide synthase: KIP84_18570.
7. 5-Carboxyamino-1-(5-phospho-D-ribosyl)imidazole <=> 1-(5-Phospho-D-ribosyl)-5-amino-4-imidazolecarboxylate (R07405, EC 5.4.99.18). Catalysed by 5-(carboxyamino)imidazole ribonucleotide mutase: purE (KIP84_18575).
8. 1-(5-Phospho-D-ribosyl)-5-amino-4-imidazolecarboxylate <=> 1-(5'-Phosphoribosyl)-5-amino-4-(N-succinocarboxamide)-imidazole. ATP + 1-(5-Phospho-D-ribosyl)-5-amino-4-imidazolecarboxylate + L-Aspartate <=> ADP + Orthophosphate + 1-(5'-Phosphoribosyl)-5-amino-4-(N-succinocarboxamide)-imidazole (R04591, EC 6.3.2.6). Catalysed by phosphoribosylaminoimidazole-succinocarboxamide synthase: purC (KIP84_00295).
9. 1-(5'-Phosphoribosyl)-5-amino-4-(N-succinocarboxamide)-imidazole <=> 1-(5'-Phosphoribosyl)-5-amino-4-imidazolecarboxamide. 1-(5'-Phosphoribosyl)-5-amino-4-(N-succinocarboxamide)-imidazole <=> Fumarate + 1-(5'-Phosphoribosyl)-5-amino-4-imidazolecarboxamide (R04559, EC 4.3.2.2). Catalysed by adenylosuccinate lyase: purB (KIP84_05190).
10. 1-(5'-Phosphoribosyl)-5-amino-4-imidazolecarboxamide => 1-(5'-Phosphoribosyl)-5-formamido-4-imidazolecarboxamide. 10-Formyltetrahydrofolate + 1-(5'-Phosphoribosyl)-5-amino-4-imidazolecarboxamide <=> Tetrahydrofolate + 1-(5'-Phosphoribosyl)-5-formamido-4-imidazolecarboxamide (R04560, EC 2.1.2.3). Catalysed by phosphoribosylaminoimidazolecarboxamide formyltransferase / IMP cyclohydrolase: purH (KIP84_06375).
11. 1-(5'-Phosphoribosyl)-5-formamido-4-imidazolecarboxamide <=> IMP. IMP + H2O <=> 1-(5'-Phosphoribosyl)-5-formamido-4-imidazolecarboxamide (R01127, EC 3.5.4.10). Catalysed by phosphoribosylaminoimidazolecarboxamide formyltransferase / IMP cyclohydrolase: purH.

[Purine degradation, xanthine => urea (module M00546, complete in this genome)]
1. Xanthine => Urate. Xanthine + NAD+ + H2O <=> Urate + NADH + H+ (R02103, EC 1.17.1.4). Catalysed by xanthine dehydrogenase small subunit: xdhA (KIP84_05460); xanthine dehydrogenase large subunit: xdhB (KIP84_05465).
2. Urate => 5-Hydroxyisourate. Urate + NADH + H+ + Oxygen <=> 5-Hydroxyisourate + NAD+ + H2O (R09514, EC 1.14.13.113). Catalysed by FAD-dependent urate hydroxylase: hpxO (KIP84_00640).
3. 5-Hydroxyisourate => 5-Hydroxy-2-oxo-4-ureido-2,5-dihydro-1H-imidazole-5-carboxylate. 5-Hydroxyisourate + H2O <=> 5-Hydroxy-2-oxo-4-ureido-2,5-dihydro-1H-imidazole-5-carboxylate (R06601, EC 3.5.2.17). Catalysed by 5-hydroxyisourate hydrolase: uraH (KIP84_00655), uraH (KIP84_06185).
4. 5-Hydroxy-2-oxo-4-ureido-2,5-dihydro-1H-imidazole-5-carboxylate => (S)-Allantoin. 5-Hydroxy-2-oxo-4-ureido-2,5-dihydro-1H-imidazole-5-carboxylate <=> (S)-Allantoin + CO2 (R06604, EC 4.1.1.97). Catalysed by 2-oxo-4-hydroxy-4-carboxy-5-ureidoimidazoline decarboxylase: uraD (KIP84_00660).
5. (S)-Allantoin <=> Allantoate. (S)-Allantoin + H2O <=> Allantoate (R02425, EC 3.5.2.5). Catalysed by allantoinase: puuE (KIP84_00665).
6. Allantoate <=> Urea. Allantoate + H2O <=> (S)-Ureidoglycolate + Urea (R02422, EC 3.5.3.4). Catalysed by allantoicase: KIP84_00635.

[Adenine ribonucleotide degradation, AMP => Urate (module M00958, complete in this genome)]
1. AMP => IMP. Reaction R00181. No gene is listed for this step.
2. IMP => Inosine. IMP + H2O <=> Inosine + Orthophosphate (R01126, EC 3.1.3.5, 3.1.3.-). Catalysed by 5'-nucleotidase: KIP84_08810; 5'/3'-nucleotidase: surE (KIP84_05230); GMP/IMP 5'-nucleotidase: KIP84_07565.
3. From the substrate of step 1: AMP => Adenosine. AMP + H2O <=> Adenosine + Orthophosphate (R00183, EC 3.1.3.5). Catalysed by 5'-nucleotidase: KIP84_08810; 5'/3'-nucleotidase: surE.
4. Adenosine => Inosine. Adenosine + H2O <=> Inosine + Ammonia (R01560, EC 3.5.4.4). Catalysed by adenosine deaminase: add (KIP84_15000); purine-nucleoside/S-methyl-5'-thioadenosine phosphorylase / adenosine deaminase: pgeF (KIP84_14340).
5. Inosine <=> Hypoxanthine. Inosine + Orthophosphate <=> Hypoxanthine + alpha-D-Ribose 1-phosphate (R01863, EC 2.4.2.1). Catalysed by purine-nucleoside/S-methyl-5'-thioadenosine phosphorylase / adenosine deaminase: pgeF; purine/pyrimidine-nucleoside phosphorylase: KIP84_16965.
6. Hypoxanthine => Xanthine. Hypoxanthine + NAD+ + H2O <=> Xanthine + NADH + H+ (R01768, EC 1.17.1.4). Catalysed by xanthine dehydrogenase small subunit: xdhA; xanthine dehydrogenase large subunit: xdhB.
7. Xanthine => Urate. Reaction R02103 (xdhA, xdhB), as in step 1 of module M00546.

[Guanine ribonucleotide biosynthesis, IMP => GDP,GTP (module M00050, complete in this genome)]
1. IMP => Xanthosine 5'-phosphate. IMP + NAD+ + H2O <=> Xanthosine 5'-phosphate + NADH + H+ (R01130, EC 1.1.1.205). Catalysed by IMP dehydrogenase: guaB (KIP84_00820).
2. Xanthosine 5'-phosphate => GMP. ATP + Xanthosine 5'-phosphate + Ammonia <=> AMP + Diphosphate + GMP (R01230, EC 6.3.5.2). Catalysed by GMP synthase (glutamine-hydrolysing): KIP84_06795, KIP84_06910, guaA (KIP84_17875). Alternatively: ATP + Xanthosine 5'-phosphate + L-Glutamine + H2O <=> AMP + Diphosphate + GMP + L-Glutamate (R01231, EC 6.3.5.2). Catalysed by GMP synthase (glutamine-hydrolysing): KIP84_06795, KIP84_06910, guaA.
3. GMP <=> GDP. ATP + GMP <=> ADP + GDP (R00332, EC 2.7.4.8). Catalysed by guanylate kinase: gmk (KIP84_01710).
4. GDP <=> GTP. ATP + GDP <=> ADP + GTP (R00330, EC 2.7.4.6). Catalysed by nucleoside-diphosphate kinase: ndk (KIP84_16075).

[Adenine ribonucleotide biosynthesis, IMP => ADP,ATP (module M00049, complete in this genome)]
1. IMP => N6-(1,2-Dicarboxyethyl)-AMP. GTP + IMP + L-Aspartate <=> GDP + Orthophosphate + N6-(1,2-Dicarboxyethyl)-AMP (R01135, EC 6.3.4.4). Catalysed by adenylosuccinate synthase: KIP84_12355.
2. N6-(1,2-Dicarboxyethyl)-AMP => AMP. N6-(1,2-Dicarboxyethyl)-AMP <=> Fumarate + AMP (R01083, EC 4.3.2.2). Catalysed by adenylosuccinate lyase: purB.
3. AMP <=> ADP. ATP + AMP <=> 2 ADP (R00127, EC 2.7.4.3). Catalysed by adenylate kinase: adk (KIP84_13370).
4. ADP <=> ATP. ATP + NDP <=> ADP + Nucleoside triphosphate (R00331, EC 2.7.4.6). Catalysed by nucleoside-diphosphate kinase: ndk.

[Deoxyribonucleotide biosynthesis, ADP/GDP/CDP/UDP => dATP/dGTP/dCTP/dUTP (module M00053, complete in this genome)]
1. ADP => dADP. dADP + Thioredoxin disulfide + H2O <=> Thioredoxin + ADP (R02017, EC 1.17.4.1). Catalysed by ribonucleoside-diphosphate reductase alpha chain: KIP84_14820; ribonucleoside-diphosphate reductase beta chain: KIP84_14830.
2. dADP <=> dATP. ATP + dADP <=> ADP + dATP (R01137, EC 2.7.4.6). Catalysed by nucleoside-diphosphate kinase: ndk.
3. New starting compound: GDP => dGDP. dGDP + Thioredoxin disulfide + H2O <=> GDP + Thioredoxin (R02019, EC 1.17.4.1). Catalysed by ribonucleoside-diphosphate reductase alpha chain: KIP84_14820; ribonucleoside-diphosphate reductase beta chain: KIP84_14830.
4. dGDP <=> dGTP. ATP + dGDP <=> ADP + dGTP (R01857, EC 2.7.4.6). Catalysed by nucleoside-diphosphate kinase: ndk.
5. New starting compound: CDP => dCDP. dCDP + Thioredoxin disulfide + H2O <=> Thioredoxin + CDP (R02024, EC 1.17.4.1). Catalysed by ribonucleoside-diphosphate reductase alpha chain: KIP84_14820; ribonucleoside-diphosphate reductase beta chain: KIP84_14830.
6. dCDP => dCTP. ATP + dCDP <=> ADP + dCTP (R02326, EC 2.7.4.6). Catalysed by nucleoside-diphosphate kinase: ndk.
7. New starting compound: UDP => dUDP. dUDP + Thioredoxin disulfide + H2O <=> Thioredoxin + UDP (R02018, EC 1.17.4.1). Catalysed by ribonucleoside-diphosphate reductase alpha chain: KIP84_14820; ribonucleoside-diphosphate reductase beta chain: KIP84_14830.
8. dUDP => dUTP. ATP + dUDP <=> ADP + dUTP (R02331, EC 2.7.4.6). Catalysed by nucleoside-diphosphate kinase: ndk.

[Guanine ribonucleotide degradation, GMP => Urate (module M00959, complete in this genome)]
1. GMP => Guanosine. GMP + H2O <=> Guanosine + Orthophosphate (R01227, EC 3.1.3.5, 3.1.3.-). Catalysed by 5'-nucleotidase: KIP84_08810; 5'/3'-nucleotidase: surE; GMP/IMP 5'-nucleotidase: KIP84_07565.
2. Guanosine <=> Guanine. Guanosine + Orthophosphate <=> Guanine + alpha-D-Ribose 1-phosphate (R02147, EC 2.4.2.1). Catalysed by purine-nucleoside/S-methyl-5'-thioadenosine phosphorylase / adenosine deaminase: pgeF; purine/pyrimidine-nucleoside phosphorylase: KIP84_16965.
3. Guanine => Xanthine. Guanine + H2O <=> Xanthine + Ammonia (R01676, EC 3.5.4.3). Catalysed by guanine deaminase: KIP84_11000, guaD (KIP84_18625).
4. Xanthine => Urate. Reaction R02103 (xdhA, xdhB), as in step 1 of module M00546.

[Further reactions]
* D-Ribose 5-phosphate => 5-Phospho-alpha-D-ribose 1-diphosphate. ATP + D-Ribose 5-phosphate <=> AMP + 5-Phospho-alpha-D-ribose 1-diphosphate (R01049, EC 2.7.6.1). Catalysed by ribose-phosphate pyrophosphokinase: KIP84_08540, KIP84_14400.
* Adenine => Hypoxanthine. Adenine + H2O <=> Hypoxanthine + Ammonia (R01244, EC 3.5.4.2). Catalysed by adenine deaminase: KIP84_12750.
* Hypoxanthine => IMP. IMP + Diphosphate <=> Hypoxanthine + 5-Phospho-alpha-D-ribose 1-diphosphate (R01132, EC 2.4.2.8). Catalysed by hypoxanthine phosphoribosyltransferase: hpt (KIP84_18630).
* dAMP <=> dADP. ATP + dAMP <=> ADP + dADP (R01547, EC 2.7.4.3). Catalysed by adenylate kinase: adk.
* dAMP <=> Deoxyadenosine. dAMP + H2O <=> Deoxyadenosine + Orthophosphate (R02088, EC 3.1.3.5). Catalysed by 5'-nucleotidase: KIP84_08810; 5'/3'-nucleotidase: surE.
* Deoxyadenosine => Deoxyinosine. Deoxyadenosine + H2O <=> Deoxyinosine + Ammonia (R02556, EC 3.5.4.4). Catalysed by adenosine deaminase: add.
* Adenosine <=> Adenine. Adenosine + Orthophosphate <=> Adenine + alpha-D-Ribose 1-phosphate (R01561, EC 2.4.2.1). Catalysed by purine-nucleoside/S-methyl-5'-thioadenosine phosphorylase / adenosine deaminase: pgeF; purine/pyrimidine-nucleoside phosphorylase: KIP84_16965.
* Xanthine => Xanthosine 5'-phosphate. Xanthosine 5'-phosphate + Diphosphate <=> Xanthine + 5-Phospho-alpha-D-ribose 1-diphosphate (R02142, EC 2.4.2.22, 2.4.2.8). Catalysed by hypoxanthine phosphoribosyltransferase: hpt; xanthine phosphoribosyltransferase: KIP84_02450.
* Xanthosine 5'-phosphate => Xanthosine. Xanthosine 5'-phosphate + H2O <=> Xanthosine + Orthophosphate (R02719, EC 3.1.3.5). Catalysed by 5'-nucleotidase: KIP84_08810; 5'/3'-nucleotidase: surE.
* Xanthosine <=> Xanthine. Xanthosine + Orthophosphate <=> Xanthine + alpha-D-Ribose 1-phosphate (R02297, EC 2.4.2.1). Catalysed by purine/pyrimidine-nucleoside phosphorylase: KIP84_16965.
* (S)-Allantoin <=> (R)(-)-Allantoin (R03925, EC 5.1.99.3). Catalysed by allantoin racemase: KIP84_10260.
* (S)-Ureidoglycolate <=> Urea + Glyoxylate. (S)-Ureidoglycolate <=> Glyoxylate + Urea (R00776, EC 4.3.2.3). Catalysed by ureidoglycolate lyase: KIP84_00630.
* Urea => HCO3- + Ammonia. Urea + 2 H2O <=> HCO3- + 2 Ammonia (R13420, EC 3.5.1.5). Catalysed by urease subunit alpha: ureC (KIP84_13420); urease subunit beta: KIP84_13425; urease subunit gamma: ureA (KIP84_13430).
* P1,P4-Bis(5'-adenosyl)tetraphosphate => ADP. P1,P4-Bis(5'-adenosyl)tetraphosphate + H2O <=> 2 ADP (R00125, EC 3.6.1.41). Catalysed by bis(5'-nucleosyl)-tetraphosphatase (symmetrical): KIP84_02660.
* ATP => AMP. ATP + H2O <=> AMP + Diphosphate (R00087, EC 3.6.1.9). Catalysed by nucleoside triphosphate diphosphatase: mazG (KIP84_15490).
* ATP => 3',5'-Cyclic AMP. ATP <=> 3',5'-Cyclic AMP + Diphosphate (R00089, EC 4.6.1.1). Catalysed by adenylate cyclase: KIP84_09415.
* 3',5'-Cyclic AMP => AMP. 3',5'-Cyclic AMP + H2O <=> AMP (R00191, EC 3.1.4.53). Catalysed by 3',5'-cyclic-AMP phosphodiesterase: cpdA (KIP84_17345).
* Guanine => GMP. GMP + Diphosphate <=> Guanine + 5-Phospho-alpha-D-ribose 1-diphosphate (R01229, EC 2.4.2.22, 2.4.2.8). Catalysed by hypoxanthine phosphoribosyltransferase: hpt; xanthine phosphoribosyltransferase: KIP84_02450.
* dGTP => dGMP. dGTP + H2O <=> dGMP + Diphosphate (R01855, EC 3.6.1.-). Catalysed by XTP/dITP diphosphohydrolase: rdgB (KIP84_16220).
* dGMP <=> Deoxyguanosine. dGMP + H2O <=> Deoxyguanosine + Orthophosphate (R01968, EC 3.1.3.5). Catalysed by 5'-nucleotidase: KIP84_08810; 5'/3'-nucleotidase: surE.
* dGMP <=> dGDP. ATP + dGMP <=> ADP + dGDP (R02090, EC 2.7.4.8). Catalysed by guanylate kinase: gmk.
* N6-Succino-2-amino-2'-deoxyadenylate => dZMP. N6-Succino-2-amino-2'-deoxyadenylate <=> dZMP + Fumarate (R12851, EC 4.3.2.2). Catalysed by adenylosuccinate lyase: purB.
* dZMP => dZDP. dZMP + ATP <=> dZDP + ADP (R12852, EC 2.7.4.8). Catalysed by guanylate kinase: gmk.
* dZDP => dZTP. dZDP + ATP <=> dZTP + ADP (R12853, EC 2.7.4.6). Catalysed by nucleoside-diphosphate kinase: ndk.
* dGTP => Deoxyguanosine. dGTP + H2O <=> Deoxyguanosine + Triphosphate (R01856, EC 3.1.5.1). Catalysed by dGTPase: KIP84_04655.
* GTP => GMP. GTP + H2O <=> GMP + Diphosphate (R00426, EC 3.6.1.9). Catalysed by nucleoside triphosphate diphosphatase: mazG.
* GTP => Guanosine 3'-diphosphate 5'-triphosphate. ATP + GTP <=> AMP + Guanosine 3'-diphosphate 5'-triphosphate (R00429, EC 2.7.6.5). Catalysed by GTP pyrophosphokinase: KIP84_15520; GTP diphosphokinase / guanosine-3',5'-bis(diphosphate) 3'-diphosphatase: KIP84_01695.
* Guanosine 3'-diphosphate 5'-triphosphate <=> Guanosine 3',5'-bis(diphosphate). Guanosine 3'-diphosphate 5'-triphosphate + H2O <=> Guanosine 3',5'-bis(diphosphate) + Orthophosphate (R03409, EC 3.6.1.11, 3.6.1.40). Catalysed by exopolyphosphatase / guanosine-5'-triphosphate,3'-diphosphate pyrophosphatase: ppx (KIP84_15360).
* Guanosine 3',5'-bis(diphosphate) <=> GDP. Guanosine 3',5'-bis(diphosphate) + H2O <=> GDP + Diphosphate (R00336, EC 3.1.7.2). Catalysed by GTP diphosphokinase / guanosine-3',5'-bis(diphosphate) 3'-diphosphatase: KIP84_01695.
* GTP => 3',5'-Cyclic GMP. GTP <=> 3',5'-Cyclic GMP + Diphosphate (R00434, EC 4.6.1.1). Catalysed by adenylate cyclase: KIP84_09415.
* IDP <=> ITP. ATP + IDP <=> ADP + ITP (R00722, EC 2.7.4.6). Catalysed by nucleoside-diphosphate kinase: ndk.
* ITP => IMP. ITP + H2O <=> IMP + Diphosphate (R00720, EC 3.6.1.66). Catalysed by XTP/dITP diphosphohydrolase: rdgB; nucleoside triphosphate diphosphatase: mazG.
* ADP-ribose => D-Ribose 5-phosphate. ADP-ribose + H2O <=> AMP + D-Ribose 5-phosphate (R01054, EC 3.6.1.13, 3.6.1.-). Catalysed by ADP-ribose diphosphatase: KIP84_17340.
* alpha-D-Ribose 1-phosphate <=> D-Ribose 5-phosphate (R01057, EC 5.4.2.2). Catalysed by phosphomannomutase / phosphoglucomutase: KIP84_14125.
* XTP => Xanthosine 5'-phosphate. XTP + H2O <=> Xanthosine 5'-phosphate + Diphosphate (R02720, EC 3.6.1.66). Catalysed by XTP/dITP diphosphohydrolase: rdgB.
* dIDP <=> dITP. ATP + dIDP <=> ADP + dITP (R03530, EC 2.7.4.6). Catalysed by nucleoside-diphosphate kinase: ndk.
* dITP => 2'-Deoxyinosine 5'-phosphate. dITP + H2O <=> 2'-Deoxyinosine 5'-phosphate + Diphosphate (R03531, EC 3.6.1.66). Catalysed by XTP/dITP diphosphohydrolase: rdgB.
* 3'-AMP => Adenosine. 3'-AMP + H2O <=> Adenosine + Orthophosphate (R01562, EC 3.1.3.6). Catalysed by 5'/3'-nucleotidase: surE.
* Guanosine 3'-phosphate => Guanosine. Guanosine 3'-phosphate + H2O <=> Guanosine + Orthophosphate (R02148, EC 3.1.3.6). Catalysed by 5'/3'-nucleotidase: surE.
* Sulfate => Adenylyl sulfate. ATP + Sulfate <=> Diphosphate + Adenylyl sulfate (R00529, EC 2.7.7.4). Catalysed by sulfate adenylyltransferase subunit 1: cysN (KIP84_13480); sulfate adenylyltransferase subunit 2: cysD (KIP84_13485).

[Modules complete in this genome]
* De novo purine biosynthesis, PRPP + glutamine => IMP (M00048)
* Adenine ribonucleotide biosynthesis, IMP => ADP,ATP (M00049)
* Guanine ribonucleotide biosynthesis, IMP => GDP,GTP (M00050)
* Deoxyribonucleotide biosynthesis, ADP/GDP/CDP/UDP => dATP/dGTP/dCTP/dUTP (M00053)
* PRPP biosynthesis, ribose-5P => PRPP (M00005)
* Purine degradation, xanthine => urea (M00546)
* Guanine ribonucleotide degradation, GMP => Urate (M00959)
* Adenine ribonucleotide degradation, AMP => Urate (M00958)
